A KEGG organism pathway
Organism: Salmonella enterica subsp. enterica serovar Enteritidis EC20090193 (Prokaryotes > Bacteria > Enterobacteria > Salmonella)
Genes are placed on KEGG's reference pathway by orthology. The organism may not use every step.

## Genes
  AU37_19210: UDP-phosphate N-acetylglucosaminyl 1-phosphate transferase [K02851; EC 2.7.8.33, 2.7.8.35]

This pathway is O-Antigen repeat unit biosynthesis - Salmonella enterica subsp. enterica serovar Enteritidis EC20090193.
KEGG pathway seno00542
Class: Metabolism > Glycan biosynthesis and metabolism

O-antigen is a repetitive glycan polymer synthesized as the most variable part in the lipopolysaccharide (LPS) biosynthesis (map00541). Structural diversity of O-antigen repeat units results from genetic diversity as summarized here for completely sequenced Escherichia coli genomes, many of which are for pathogenic strains.
